One subsystem of EMBL GEMs Salipiger mucosus DSM 16094, a genome-scale metabolic model of Salipiger mucosus DSM 16094: 6 reactions and 5 genes.
The model file names no subsystems; reactions are grouped by the subsystem or pathway that their identifiers have in BiGG, VMH, KEGG or MetaCyc, so a group may be only a fragment of its pathway.

1. 3  nucleotidase  3  AMP, EC 3.1.3.6
   H2O + 3'-AMP => Adenosine + Phosphate  (cytosol)
   Genes: WP_020042987.1

2. 3  nucleotidase  3  UMP, EC 3.1.3.6
   H2O + 3'-UMP => Phosphate + Uridine  (cytosol)
   Genes: WP_020042987.1

3. 3  nucleotidase  3  cMP, EC 3.1.3.6
   H2O + 3'-cmp => Cytidine + Phosphate  (cytosol)
   Genes: WP_020042987.1

4. 3  nucleotidase  guanosine 3  phosphate, EC 3.1.3.6
   H2O + 3'-GMP => Guanosine + Phosphate  (cytosol)
   Genes: WP_020042987.1

5. Phosphoribosylformylglycinamidine synthase, EC 6.3.5.3
   ATP + N2-Formyl-N1-(5-phospho-D-ribosyl)glycinamide + L-Glutamine + H2O => ADP + 2-(Formamido)-N1-(5-phospho-D-ribosyl)acetamidine + L-Glutamate + 2 H+ + Phosphate  (cytosol)
   Genes: WP_020040339.1 and WP_020041564.1 and WP_021120920.1

6. Uricase, EC 1.7.3.3
   2 H2O + O2 + Urate => Allantoin + CO2 + Hydrogen peroxide  (cytosol)
   Genes: WP_020042090.1

Genes: WP_020042987.1, WP_020040339.1, WP_020041564.1, WP_021120920.1, WP_020042090.1

Subsystem: Nucleotides and nucleic acids